DNA damage response > DNA damage sensing and signalling > DNA damage checkpoint activation > 9-1-1 complex recruiting factor (RAD17)
Utricularia gibba, MapMan bin assignment (PLAZA 5.0)

Identifier: 14.1.3.3
Parent bin: DNA damage response > DNA damage sensing and signalling > DNA damage checkpoint activation

Genes assigned to this bin (1):
- unitig_37.g12438
